One subsystem of EMBL GEMs Aneurinibacillus terranovensis DSM 18919, a genome-scale metabolic model of Aneurinibacillus terranovensis DSM 18919: 110 reactions and 101 genes.
The model file names no subsystems; reactions are grouped by the subsystem or pathway that their identifiers have in BiGG, VMH, KEGG or MetaCyc, so a group may be only a fragment of its pathway.

- Apoprotein + CoA → Acyl carrier protein + H+ + Adenosine 3',5'-bisphosphate in the cytosol. Acyl-carrier protein synthase (EC 2.7.8.7), encoded by WP_027416543.1 or WP_051330886.1.
- Chorismate + L-Glutamine → 4-amino-4-deoxychorismate + L-Glutamate in the cytosol. 4-amino-4-deoxychorismate synthase (EC 2.6.1.85), encoded by WP_027415791.1 and WP_035100381.1.
- 4-amino-4-deoxychorismate → 4-Aminobenzoate + H+ + Pyruvate in the cytosol. 4-aminobenzoate synthase (EC 4.1.3.38), encoded by WP_027414955.1 or WP_027415792.1.
- 4-Aminobenzoate + 6-hydroxymethyl-dihydropterin pyrophosphate → Dihydropteroate + Diphosphate in the cytosol. Dihydropteroate synthase (EC 2.5.1.15), encoded by WP_051330898.1.
- ATP + Dihydropteroate + L-Glutamate → ADP + 7,8-Dihydrofolate + H+ + Phosphate in the cytosol. Dihydrofolate synthase (EC 6.3.2.17), encoded by WP_035099698.1.
- 7,8-Dihydrofolate + H+ + NADPH ⇌ NADP+ + 5,6,7,8-Tetrahydrofolate in the cytosol. Dihydrofolate reductase (EC 1.5.1.3), encoded by WP_027417952.1.
- Glyceraldehyde 3-phosphate + H+ + Pyruvate → CO2 + 1-deoxy-D-xylulose 5-phosphate in the cytosol. 1-deoxy-D-xylulose 5-phosphate synthase (EC 2.2.1.7), encoded by WP_027417563.1.
- 1-deoxy-D-xylulose 5-phosphate + H+ + NADPH → 2-C-methyl-D-erythritol 4-phosphate + NADP+ in the cytosol. 1-deoxy-D-xylulose reductoisomerase (EC 1.1.1.267), encoded by WP_027414638.1.
- 2-C-methyl-D-erythritol 4-phosphate + CTP + H+ → 4-(cytidine 5'-diphospho)-2-C-methyl-D-erythritol + Diphosphate in the cytosol. 2-C-methyl-D-erythritol 4-phosphate cytidylyltransferase (EC 2.7.7.60), encoded by WP_027415305.1.
- 4-(cytidine 5'-diphospho)-2-C-methyl-D-erythritol + ATP → 2-phospho-4-(cytidine 5'-diphospho)-2-C-methyl-D-erythritol + ADP + H+ in the cytosol. 4-(cytidine 5'-diphospho)-2-C-methyl-D-erythritol kinase (EC 2.7.1.148), encoded by WP_035100384.1.
- 2-phospho-4-(cytidine 5'-diphospho)-2-C-methyl-D-erythritol → 2-C-methyl-D-erythritol 2,4-cyclodiphosphate + CMP in the cytosol. 2-C-methyl-D-erythritol 2,4-cyclodiphosphate synthase (EC 4.6.1.12), encoded by WP_027415306.1.
- 2-C-methyl-D-erythritol 2,4-cyclodiphosphate + NADH → 1-hydroxy-2-methyl-2-(E)-butenyl 4-diphosphate + H2O + NAD+ in the cytosol. 2C-methyl-D-erythritol 2,4 cyclodiphosphate dehydratase, encoded by WP_027414992.1 or WP_027416107.1.
- H+ + 1-hydroxy-2-methyl-2-(E)-butenyl 4-diphosphate + NADH → Dimethylallyl diphosphate + H2O + NAD+ in the cytosol. 1-hydroxy-2-methyl-2-(E)-butenyl 4-diphosphate reductase (dmpp) (EC 1.17.1.2), encoded by WP_027416944.1 or WP_027417470.1.
- Dimethylallyl diphosphate + Isopentenyl diphosphate → Geranyl diphosphate + Diphosphate in the cytosol. Dimethylallyltranstransferase (EC 2.5.1.1), encoded by WP_081413523.1.
- Geranyl diphosphate + Isopentenyl diphosphate → Farnesyl diphosphate + Diphosphate in the cytosol. Geranyltranstransferase (EC 2.5.1.10), encoded by WP_081413523.1.
- Farnesyl diphosphate + 5 Isopentenyl diphosphate → All-trans-Octaprenyl diphosphate + 5 Diphosphate in the cytosol. Octaprenyl pyrophosphate synthase (EC 2.5.1.90), no gene assigned.
- 1,4-Dihydroxy-2-naphthoate + H+ + All-trans-Octaprenyl diphosphate → 2-Demethylmenaquinol 8 + CO2 + Diphosphate in the cytosol. 1,4-dihydroxy-2-naphthoate octaprenyltransferase (EC 2.5.1.74), encoded by WP_027417487.1 and WP_035102027.1.
- 2-Demethylmenaquinol 8 + S-Adenosyl-L-methionine → S-Adenosyl-L-homocysteine + H+ + Menaquinol 8 in the cytosol. S-adenosylmethione:2-demthylmenaquinole methyltransferase (menaquinone 8) (EC 2.1.1.163), encoded by WP_027414729.1.
- 4-Hydroxybenzoate + All-trans-Octaprenyl diphosphate → 3-Octaprenyl-4-hydroxybenzoate + Diphosphate in the cytosol. Hydroxybenzoate octaprenyltransferase (EC 2.5.1.39), no gene assigned.
- 3-Octaprenyl-4-hydroxybenzoate + H+ → 2-Octaprenylphenol + CO2 in the cytosol. Octaprenyl-hydroxybenzoate decarboxylase (EC 4.1.1.98), encoded by WP_027415492.1 or WP_035100815.1 or (WP_027415492.1 and WP_035100815.1).
- 2-Octaprenylphenol + 0.5 O2 → 2-Octaprenyl-6-hydroxyphenol in the cytosol. 2-Octaprenylphenol hydroxylase, encoded by WP_027417672.1.
- Isopentenyl diphosphate ⇌ Dimethylallyl diphosphate in the cytosol. Isopentenyl-diphosphate D-isomerase (EC 5.3.3.2), encoded by WP_027417471.1.
- H+ + 1-hydroxy-2-methyl-2-(E)-butenyl 4-diphosphate + NADH → H2O + Isopentenyl diphosphate + NAD+ in the cytosol. 1-hydroxy-2-methyl-2-(E)-butenyl 4-diphosphate reductase (ipdp) (EC 1.17.1.2), encoded by WP_027416944.1 or WP_027417470.1.
- ATP + L-Cysteine + 1-deoxy-D-xylulose 5-phosphate + L-Tyrosine → 4-Methyl-5-(2-phosphoethyl)-thiazole + L-Alanine + AMP + CO2 + H+ + H2O + Diphosphate + 4-Hydroxy-benzyl alcohol in the cytosol. Thiazole phosphate synthesis, encoded by WP_027417303.1 or (WP_027415499.1 and WP_035101634.1).
- 2-Methyl-4-amino-5-hydroxymethylpyrimidine diphosphate + 4-Methyl-5-(2-phosphoethyl)-thiazole + H+ → Diphosphate + Thiamin monophosphate in the cytosol. Thiamine-phosphate diphosphorylase (EC 2.5.1.3), encoded by WP_027417810.1 or WP_027417935.1.
- ATP + Thiamin monophosphate → ADP + Thiamine diphosphate in the cytosol. Thiamine-phosphate kinase (EC 2.7.4.16), encoded by WP_027416688.1.
- ATP + L-Glutamate + TRNA (Glu) → AMP + L-Glutamyl-tRNA(Glu) + Diphosphate in the cytosol. Glutamyl-tRNA synthetase (EC 6.1.1.24), encoded by WP_027415307.1.
- L-Glutamyl-tRNA(Glu) + H+ + NADPH → L-Glutamate 1-semialdehyde + NADP+ + TRNA (Glu) in the cytosol. Glutamyl-tRNA reductase (EC 1.2.1.70), encoded by WP_027414860.1.
- L-Glutamate 1-semialdehyde ⇌ 5-Amino-4-oxopentanoate in the cytosol. Glutamate-1-semialdehyde aminotransferase (EC 5.4.3.8), encoded by WP_027414865.1 or WP_027415593.1.
- 2 5-Amino-4-oxopentanoate → H+ + 2 H2O + Porphobilinogen in the cytosol. Porphobilinogen synthase (EC 4.2.1.24), encoded by WP_027414864.1.
- H2O + 4 Porphobilinogen → Hydroxymethylbilane + 4 Ammonium in the cytosol. Hydroxymethylbilane synthase (EC 4.3.1.8), encoded by WP_027414862.1.
- Hydroxymethylbilane → H2O + Uroporphyrinogen III in the cytosol. Uroporphyrinogen-III synthase (EC 4.2.1.75), encoded by WP_027414863.1 or WP_027415626.1 or WP_027415978.1.
- 2 S-Adenosyl-L-methionine + Uroporphyrinogen III → 2 S-Adenosyl-L-homocysteine + Dihydrosirohydrochlorin + H+ in the cytosol. Uroporphyrinogen methyltransferase (EC 2.1.1.107), encoded by WP_027415626.1.
- Dihydrosirohydrochlorin + NAD+ → H+ + NADH + Sirohydrochlorin in the cytosol. Sirohydrochlorin dehydrogenase (NAD) (EC 1.3.1.76), encoded by WP_081413448.1.
- Fe2+ + Sirohydrochlorin → 3 H+ + Siroheme in the cytosol. Sirohydrochlorin ferrochelatase (EC 4.99.1.4), encoded by WP_081413448.1.
- 4 H+ + Uroporphyrinogen III → 4 CO2 + Coproporphyrinogen III in the cytosol. Uroporphyrinogen decarboxylase (uroporphyrinogen III) (EC 4.1.1.37), encoded by WP_027417739.1.
- Coproporphyrinogen III + 2 H+ + O2 → 2 CO2 + 2 H2O + Protoporphyrinogen IX in the cytosol. Coproporphyrinogen oxidase (O2 required) (EC 1.3.3.3), encoded by WP_027414938.1 or WP_027415799.1.
- 1.5 O2 + Protoporphyrinogen IX → 3 H2O + Protoporphyrin in the cytosol. Protoporphyrinogen oxidase (aerobic) (EC 1.3.3.4), encoded by WP_027415230.1 or WP_027417741.1.
- Fe2+ + Protoporphyrin → 2 H+ + Protoheme in the cytosol. Ferrochelatase (EC 4.99.1.1), no gene assigned.
- 2-Demethylmenaquinone 8 + S-Adenosyl-L-methionine → S-Adenosyl-L-homocysteine + H+ + Menaquinone 8 in the cytosol. S-adenosylmethione:2-demethylmenaquinone methyltransferase, encoded by WP_027414729.1.
- L-Aspartate + H+ → Beta-Alanine + CO2 in the cytosol. Aspartate 1-decarboxylase (EC 4.1.1.15), encoded by WP_027415695.1 or WP_027417523.1.
- Beta-Alanine + ATP + (R)-Pantoate → AMP + H+ + (R)-Pantothenate + Diphosphate in the cytosol. Pantothenate synthase (EC 6.3.2.1), encoded by WP_081413513.1.
- ATP + (R)-Pantothenate → D-4'-Phosphopantothenate + ADP + H+ in the cytosol. Pantothenate kinase (EC 2.7.1.33), encoded by WP_027415787.1.
- L-Aspartate + O2 → H+ + Hydrogen peroxide + Iminoaspartate in the cytosol. L-aspartate oxidase (EC 1.4.3.16), no gene assigned.
- Dihydroxyacetone phosphate + Iminoaspartate → 2 H2O + Phosphate + Quinolinate in the cytosol. Quinolinate synthase (EC 2.5.1.72), encoded by WP_027415784.1.
- 2 H+ + 5-Phospho-alpha-D-ribose 1-diphosphate + Quinolinate → CO2 + Nicotinate D-ribonucleotide + Diphosphate in the cytosol. Nicotinate-nucleotide diphosphorylase (carboxylating) (EC 2.4.2.19), encoded by WP_027415786.1 or WP_051330989.1.
- Dethiobiotin + 2 Sulfur ⇌ Biotin + Hydrogen sulfide in the cytosol. Biotin synthase (EC 2.8.1.6), no gene assigned.
- ATP + Cobinamide + H+ ⇌ Adenosyl cobinamide + Inorganic triphosphate in the cytosol. Cobinamide adenyltransferase (EC 2.5.1.17), encoded by WP_027416956.1.
- ATP + Cob(I)alamin + H+ ⇌ Adenosylcobalamin + Inorganic triphosphate in the cytosol. Cob(I)alamin adenosyltransferase (EC 2.5.1.17), encoded by WP_027416956.1.
- ATP + Cobinamide + H2O → Adenosyl cobinamide + Phosphate + Diphosphate in the cytosol. Cobinamide adenyltransferase, encoded by WP_027416956.1.
- ATP + Cob(I)alamin + H2O → Adenosylcobalamin + Phosphate + Diphosphate in the cytosol. Cob(I)alamin adenosyltransferase (EC 2.5.1.17), encoded by WP_027416956.1.
- GTP + H2O → Cyclic pyranopterin monophosphate + Diphosphate in the cytosol. Cyclic pyranopterin monophosphate synthase (EC 4.1.99.18), no gene assigned.
- Cyclic pyranopterin monophosphate + Cu2+ + 2 MoaD Protein with thiocarboxylate → 5 H+ + 2 MoaD Protein with carboxylate + Molybdopterin in the cytosol. Molybdopterin synthase, no gene assigned.
- ATP + H+ + MoaD Protein with carboxylate → MoaD Protein with bound AMP + Diphosphate in the cytosol. Molybdopterin synthase sulfurylase, encoded by WP_027414942.1.
- IscS with bound sulfur + MoaD Protein with bound AMP + NADH → AMP + IscS sulfur acceptor protein + MoaD Protein with thiocarboxylate + NAD+ in the cytosol. MoaD sulfuration (nadh, assumed), no gene assigned.
- L-Cysteine + IscS sulfur acceptor protein → L-Alanine + IscS with bound sulfur in the cytosol. ISC Cysteine desulfuration, encoded by WP_027414945.1.
- ATP + H+ + Molybdopterin → Adenylated molybdopterin + Diphosphate in the cytosol. Molybdopterin adenylyltransferase (EC 2.7.7.75), encoded by WP_027416695.1.
- Molybdenum cofactor + Adenylated molybdopterin → AMP + Bis-molybdenum cofactor + Cu2+ in the cytosol. Bis-molybdenum cofactor synthase, encoded by WP_027414721.1.
- Bis-molybdenum cofactor + GTP + H+ → Bis-molybdopterin mono-guanine dinucleotide + Diphosphate in the cytosol. Bis-molybdopterin guanine dinucleotide synthase (single GDP), encoded by WP_051330720.1 or WP_081413173.1.
- Bis-molybdopterin mono-guanine dinucleotide + GTP + H+ → Bis-molybdopterin guanine dinucleotide + Diphosphate in the cytosol. Bis-molybdopterin guanine dinucleotide synthase, encoded by WP_051330720.1 or WP_081413173.1.
- 2 H+ + Molybdate + Adenylated molybdopterin → AMP + Cu2+ + H2O + Molybdenum cofactor in the cytosol. Molybdenum cofactor synthase, encoded by WP_027414721.1.
- D-Ribulose 5-phosphate → 3,4-dihydroxy-2-butanone 4-phosphate + Formate + H+ in the cytosol. 3,4-Dihydroxy-2-butanone-4-phosphate synthase (EC 4.1.99.12), encoded by WP_027415868.1.
- 4-(1-D-Ribitylamino)-5-aminouracil + 3,4-dihydroxy-2-butanone 4-phosphate → 6,7-Dimethyl-8-(1-D-ribityl)lumazine + 2 H2O + Phosphate in the cytosol. Riboflavin synthase (EC 2.5.1.78), encoded by WP_027415869.1 or (WP_027415867.1 and WP_027415869.1).
- 2 6,7-Dimethyl-8-(1-D-ribityl)lumazine → 4-(1-D-Ribitylamino)-5-aminouracil + Riboflavin in the cytosol. Riboflavin synthase (EC 2.5.1.9), encoded by WP_027415869.1 or (WP_027415867.1 and WP_027415869.1).
- ATP + Riboflavin → ADP + FMN + H+ in the cytosol. Riboflavin kinase (EC 2.7.1.26), encoded by WP_027414649.1 or WP_051331076.1.
- ATP + FMN + H+ → FAD + Diphosphate in the cytosol. FMN adenylyltransferase (EC 2.7.7.2), encoded by WP_027414649.1 or WP_051331076.1.
- FMN + H+ + NADH → Reduced FMN + NAD+ in the cytosol. FMN reductase (EC 1.5.1.42), encoded by WP_027416142.1.
- 2,3-dihydroxybenzoylserine + H2O → 2,3-Dihydroxybenzoate + L-Serine in the cytosol. 2,3-dihydroxybenzoylserine hydrolase, no gene assigned.
- 2,3-Dihydroxybenzoate + ATP + H+ → (2,3-Dihydroxybenzoyl)adenylate + Diphosphate in the cytosol. 2,3-dihydroxybenzoate adenylate synthase (EC 2.7.7.58), no gene assigned.
- 3 (2,3-Dihydroxybenzoyl)adenylate + 3 L-seryl-AMP → 6 AMP + Enterochelin + 6 H+ in the cytosol. Enterochelin synthase, no gene assigned.
- ATP + H+ + L-Serine ⇌ Diphosphate + L-seryl-AMP in the cytosol. (L-seryl)adenylate synthase, encoded by WP_051330885.1.
- H+ + O-Succinylbenzoyl-CoA → 1,4-dihydroxy-2-napthoyl-CoA + H2O in the cytosol. 1,4-dihydroxy-2-napthoyl-CoA synthase, no gene assigned.
- 1,4-dihydroxy-2-napthoyl-CoA + H2O → CoA + 1,4-Dihydroxy-2-naphthoate + H+ in the cytosol. 1,4-dihydroxy-2-napthoyl-CoA thioesterase, encoded by WP_035099612.1.
- FAD + H+ + NADH → FADH2 + NAD+ in the cytosol. FAD reductase (EC 1.5.1.45), encoded by WP_035101508.1.
- Oxidized glutathione + H+ + NADPH ⇌ 2 Reduced glutathione + NADP+ in the cytosol. Glutathione oxidoreductase (EC 1.8.1.7), no gene assigned.
- Formaldehyde + Reduced glutathione ⇌ Hydroxymethylglutathione in the cytosol. Formaldehyde glutathione ligase (spontaneous) (EC 4.4.1.22), spontaneous (no gene).
- Hydroxymethylglutathione + NAD+ ⇌ S-Formylglutathione + H+ + NADH in the cytosol. Formaldehyde dehydrogenase (EC 1.1.1, 1.1.1.284), encoded by WP_027417627.1.
- S-Formylglutathione + H2O → Formate + Reduced glutathione + H+ in the cytosol. S-Formylglutathione hydralase (EC 3.1.2.12), no gene assigned.
- GTP + H2O → 2-Amino-4-hydroxy-6-(erythro-1,2,3-trihydroxypropyl)dihydropteridine triphosphate + Formate + H+ in the cytosol. GTP cyclohydrolase I (EC 3.5.4.16), encoded by WP_027415094.1 or WP_051330835.1.
- 2-Amino-4-hydroxy-6-(erythro-1,2,3-trihydroxypropyl)dihydropteridine triphosphate + H2O → Dihydroneopterin monophosphate + H+ + Diphosphate in the cytosol. Dihydroneopterin triphosphate pyrophosphatase (EC 3.6.1.67), encoded by WP_027415809.1 or WP_027416290.1 or WP_027417661.1 or WP_081413362.1.
- Dihydroneopterin monophosphate + H2O → Dihydroneopterin + Phosphate in the cytosol. Dihydroneopterin monophosphate dephosphorylase (EC 3.6.1.-), encoded by WP_027417661.1.
- Dihydroneopterin ⇌ 6-hydroxymethyl dihydropterin + Glycolaldehyde in the cytosol. Dihydroneopterin aldolase reversible (EC 4.1.2.25), no gene assigned.
- 6-hydroxymethyl dihydropterin + ATP → 6-hydroxymethyl-dihydropterin pyrophosphate + AMP + H+ in the cytosol. 6-hydroxymethyl-dihydropterin pyrophosphokinase (EC 2.7.6.3), encoded by WP_027415794.1.
- GTP + 3 H2O → 2,5-Diamino-6-(ribosylamino)-4-(3H)-pyrimidinone 5'-phosphate + Formate + 2 H+ + Diphosphate in the cytosol. GTP cyclohydrolase II (25drapp) (EC 3.5.4.25), no gene assigned.
- 2,5-Diamino-6-(ribosylamino)-4-(3H)-pyrimidinone 5'-phosphate + H+ + H2O → 5-Amino-6-(5'-phosphoribosylamino)uracil + Ammonium in the cytosol. Diaminohydroxyphosphoribosylaminopryrimidine deaminase (25drapp) (EC 3.5.4.26), encoded by WP_027415866.1.
- 5-Amino-6-(5'-phosphoribosylamino)uracil + H+ + NADPH → 5-Amino-6-(5'-phosphoribitylamino)uracil + NADP+ in the cytosol. 5-amino-6-(5-phosphoribosylamino)uracil reductase (EC 1.1.1.193), encoded by WP_027415866.1.
- 5-Amino-6-(5'-phosphoribitylamino)uracil + H2O → 4-(1-D-Ribitylamino)-5-aminouracil + Phosphate in the cytosol. Pyrimidine phosphatase (EC 3.1.3.-), no gene assigned.
- ATP + GTP → AMP + Guanosine 3'-diphosphate 5'-triphosphate + H+ in the cytosol. GTP diphosphokinase (EC 2.7.6.5), encoded by WP_027414936.1 or WP_027417458.1.
- Guanosine 3'-diphosphate 5'-triphosphate + H2O → GTP + Diphosphate in the cytosol. Guanosine 3'-diphosphate 5'-triphosphate 3'-diphosphatase (EC 3.1.7.2), no gene assigned.
- 4-Methyl-5-(2-hydroxyethyl)-thiazole + ATP → 4-Methyl-5-(2-phosphoethyl)-thiazole + ADP + H+ in the cytosol. Hydroxyethylthiazole kinase (EC 2.7.1.50), encoded by WP_027417936.1.
- 4-Amino-5-hydroxymethyl-2-methylpyrimidine + ATP → 4-Amino-2-methyl-5-phosphomethylpyrimidine + ADP + H+ in the cytosol. Hydroxymethylpyrimidine kinase (ATP) (EC 2.7.1.49), encoded by WP_027416295.1 or WP_027417810.1.
- 4-Amino-2-methyl-5-phosphomethylpyrimidine + ATP → 2-Methyl-4-amino-5-hydroxymethylpyrimidine diphosphate + ADP in the cytosol. Phosphomethylpyrimidine kinase (EC 2.7.4.7), encoded by WP_027416295.1 or WP_027417810.1.
- 2-Methyl-4-amino-5-hydroxymethylpyrimidine diphosphate + H2O → 4-Amino-2-methyl-5-phosphomethylpyrimidine + H+ + Phosphate in the cytosol. 2-Methyl-4-amino-5-hydroxymethylpyrimidine diphosphatase, encoded by WP_027414698.1.
- 3-Methyl-2-oxobutanoate + H2O + 5,10-Methylenetetrahydrofolate → 2-Dehydropantoate + 5,6,7,8-Tetrahydrofolate in the cytosol. 3-methyl-2-oxobutanoate hydroxymethyltransferase (EC 2.1.2.11), encoded by WP_081413512.1.
- 2-Dehydropantoate + H+ + NADPH → NADP+ + (R)-Pantoate in the cytosol. 2-dehydropantoate 2-reductase (EC 1.1.1.169), encoded by WP_027415357.1 or WP_027416911.1.
- H2O + NAD+ → AMP + 2 H+ + NMN in the cytosol. NAD diphosphatase (EC 3.6.1.9), encoded by WP_027417419.1.
- ATP + H+ + NMN → NAD+ + Diphosphate in the cytosol. Nicotinamide-nucleotide adenylyltransferase (EC 2.7.7.18), encoded by WP_035102189.1.
- ATP + NAD+ → ADP + H+ + NADP+ in the cytosol. NAD kinase (EC 2.7.1.23), encoded by WP_081413519.1.
- ATP + Deamino-NAD+ + Ammonium → AMP + H+ + NAD+ + Diphosphate in the cytosol. NAD synthase (nh3) (EC 6.3.1.5), encoded by WP_027417912.1.
- H2O + Nicotinamide → Nicotinate + Ammonium in the cytosol. Nicotinamidase (EC 3.5.1.19), encoded by WP_027415973.1 or WP_027416949.1.
- ATP + H2O + Nicotinate + 5-Phospho-alpha-D-ribose 1-diphosphate → ADP + Nicotinate D-ribonucleotide + Phosphate + Diphosphate in the cytosol. Nicotinic acid mononucleotide pyrophosphorylase (EC 6.3.4.21), encoded by WP_081413535.1.
- N-((R)-4-Phosphopantothenoyl)-L-cysteine + H+ → CO2 + Pantetheine 4'-phosphate in the cytosol. Phosphopantothenoylcysteine decarboxylase (EC 4.1.1.36), encoded by WP_027414534.1.
- ATP + H+ + Pantetheine 4'-phosphate → Dephospho-CoA + Diphosphate in the cytosol. Pantetheine-phosphate adenylyltransferase (EC 2.7.7.3), encoded by WP_027414552.1.
- ATP + Dephospho-CoA → ADP + CoA + H+ in the cytosol. Dephospho-CoA kinase (EC 2.7.1.24), encoded by WP_081413177.1.
- D-Alanine + Pyridoxal 5'-phosphate → Pyridoxamine 5'-phosphate + Pyruvate in the cytosol. D-alanine transaminase, no gene assigned.
- H2O + Pyridoxamine 5'-phosphate → Phosphate + Pyridoxamine in the cytosol. Hypothetical enyme (EC 3.1.3.74), encoded by WP_027416340.1 or WP_027416669.1.
- ATP + Pyridoxamine → ADP + H+ + Pyridoxamine 5'-phosphate in the cytosol. Pyridoxamine kinase (EC 2.7.1.35), no gene assigned.
- H2O + O2 + Pyridoxamine 5'-phosphate → Hydrogen peroxide + Ammonium + Pyridoxal 5'-phosphate in the cytosol. Pyridoxamine 5'-phosphate oxidase (EC 1.4.3.5), encoded by WP_027416542.1.
- H2O + Pyridoxal 5'-phosphate → Phosphate + Pyridoxal in the cytosol. Pyridoxal 5-phosphate phosphatase (EC 3.1.3.74), encoded by WP_027414698.1 or WP_027414751.1 or WP_027416340.1 or WP_027416669.1.
- ATP + Pyridoxal → ADP + H+ + Pyridoxal 5'-phosphate in the cytosol. Pyridoxal kinase (EC 2.7.1.35), no gene assigned.

Subsystem: Cofactor and Prosthetic Group Biosynthesis